Cell Envelope Biosynthesis in Mycoplasma gallinarum DSM 19816
Subsystem of EMBL GEMs Mycoplasma gallinarum DSM 19816, a genome-scale metabolic model of Mycoplasma gallinarum DSM 19816. It holds 12 reactions and 1 gene.
The model file names no subsystems; reactions are grouped by the subsystem or pathway that their identifiers have in BiGG, VMH, KEGG or MetaCyc, so a group may be only a fragment of its pathway.

1. Acyl-[acyl-carrier-protein] synthetase (n-C14:0) (AACPS1), EC 6.2.1.20
   Acyl carrier protein + ATP + Tetradecanoate (n-C14:0) -> AMP + Myristoyl-ACP (n-C14:0ACP) + Diphosphate  (cytosol)

2. Acyl-[acyl-carrier-protein] synthetase  (n-C16:0) (AACPS3), EC 6.2.1.20
   Acyl carrier protein + ATP + Hexadecanoate (n-C16:0) -> AMP + Palmitoyl-ACP (n-C16:0ACP) + Diphosphate  (cytosol)

3. Acyl-[acyl-carrier-protein] synthetase  (n-C18:1) (AACPS5)
   Acyl carrier protein + ATP + Octadecenoate (n-C18:1) -> AMP + Cis-octadec-11-enoyl-[acyl-carrier protein] (n-C18:1) + Diphosphate  (cytosol)

4. Acyl-[acyl-carrier-protein] synthetase  (n-C18:0) (AACPS6), EC 6.2.1.20
   Acyl carrier protein + ATP + Octadecanoate (n-C18:0) -> AMP + Octadecanoyl-ACP (n-C18:0ACP) + Diphosphate  (cytosol)

5. Acyl-[acyl-carrier-protein] synthetase  (n-C12:0) (AACPS7), EC 6.2.1.
   Acyl carrier protein + ATP + Dodecanoate (n-C12:0) -> AMP + Dodecanoyl-ACP (n-C12:0ACP) + Diphosphate  (cytosol)

6. Fatty-acid-CoA ligase (tetradecenoate transport via vectoral Co-A coupling) (FACOAL141t2pp)
   ATP [cytosol] + CoA [cytosol] + H+ [periplasm] + Tetradecenoate (n-C14:1) [periplasm] -> AMP [cytosol] + H+ [cytosol] + Diphosphate [cytosol] + Tetradecenoyl-CoA (n-C14:1CoA) [cytosol]

7. Fatty-acid-CoA thioesterase (tetradecenoate) (FACOAE141)
   H2O + Tetradecenoyl-CoA (n-C14:1CoA) -> CoA + H+ + Tetradecenoate (n-C14:1)  (cytosol)

8. Fatty-acid-CoA ligase (hexadecenoate transport via vectoral Co-A coupling) (FACOAL161t2pp)
   ATP [cytosol] + CoA [cytosol] + H+ [periplasm] + Hexadecenoate (n-C16:1) [periplasm] -> AMP [cytosol] + H+ [cytosol] + Hexadecenoyl-CoA (n-C16:1CoA) [cytosol] + Diphosphate [cytosol]

9. Fatty-acid-CoA thioesterase (hexadecenoate) (FACOAE161)
   H2O + Hexadecenoyl-CoA (n-C16:1CoA) -> CoA + H+ + Hexadecenoate (n-C16:1)  (cytosol)

10. Acyl-[acyl-carrier-protein] synthetase  (n-C16:1) (AACPS4)
   Acyl carrier protein + ATP + Hexadecenoate (n-C16:1) -> AMP + Cis-hexadec-9-enoyl-[acyl-carrier protein] (n-C16:1) + Diphosphate  (cytosol)

11. UTP-glucose-1-phosphate uridylyltransferase (irreversible) (GALUi), EC 2.7.7.9
   D-Glucose 1-phosphate + H+ + UTP -> Diphosphate + UDPglucose  (cytosol)
   Genes: WP_027333022.1

12. PBP substrate translocator (UAAGMDt)
   Undecaprenyl-diphospho-N-acetylmuramoyl-(N-acetylglucosamine)-L-ala-D-glu-meso-2,6-diaminopimeloyl-D-ala-D-ala [cytosol] <-> Undecaprenyl-diphospho-N-acetylmuramoyl-(N-acetylglucosamine)-L-ala-D-glu-meso-2,6-diaminopimeloyl-D-ala-D-ala [extracellular space]